Heme biosynthesis in Pectinatus frisingensis MB139

Genome GCF_014076555.1 (Negativicutes); 10 of 14 orthologous groups present.

- GlnS, Glutamyl-tRNA synthetase (COG0008; EC 6.1.1.17): F8M42_RS05505 (WP_182188339.1, 556 aa), F8M42_RS07640 (WP_182185716.1, 490 aa)
- HemA, Glutamyl-tRNA reductase (COG0373; EC 1.2.1.70): F8M42_RS00735 (WP_182187530.1, 438 aa)
- HemL, Glutamate-1-semialdehyde aminotransferase (COG0001; EC 5.4.3.8): F8M42_RS00700 (WP_182188568.1, 437 aa)
- HemB, Delta-aminolevulinic acid dehydratase (porphobilinogen synthase) (COG0113; EC 4.2.1.24): F8M42_RS00705 (WP_182187524.1, 330 aa)
- HemC, Porphobilinogen deaminase (COG0181; EC 2.5.1.61): F8M42_RS00730 (WP_182187529.1, 311 aa)
- HemD, Uroporphyrinogen-III synthase (COG1587; EC 4.2.1.75): F8M42_RS00725 (WP_182187528.1, 506 aa)
- HemN, Coproporphyrinogen III oxidase, SAM-dependent (COG0635; EC 1.3.98.3): F8M42_RS01960 (WP_182187734.1, 377 aa), F8M42_RS06420 (WP_182188507.1, 500 aa)
- FldA, Protoporphyrinogen IX dehydrogenase (menaquionone) (COG0716; EC 1.3.5.3): F8M42_RS00140 (WP_182187425.1, 148 aa), F8M42_RS06745 (WP_182185443.1, 167 aa), F8M42_RS11020 (WP_182186705.1, 184 aa), F8M42_RS12080 (WP_182186934.1, 264 aa)
- HemY, Protoporphyrinogen IX oxidase (COG1232; EC 1.3.3.4): F8M42_RS04365 (WP_182188134.1, 525 aa)
- CysG2, Siroheme synthase (precorrin-2 oxidase/ferrochelatase domain) (COG1648; EC 1.3.1.76): F8M42_RS00740 (WP_182187531.1, 210 aa)
Not found in this genome: HemE (COG0407), HemF (COG0408), HemJ (COG1981), HemH (COG0276)
